# Ribosome biogenesis in eukaryotes - Colius striatus (speckled mousebird)
KEGG pathway csti03008
Organism: Colius striatus (speckled mousebird) (Eukaryotes > Animals > Birds > other Telluraves)
Derived from the reference map by orthology, which does not show that the pathway is active here.
Class: Genetic Information Processing > Translation

Ribosomes are the cellular factories responsible for making proteins. In eukaryotes, ribosome biogenesis involves the production and correct assembly of four rRNAs and about 80 ribosomal proteins. It requires hundreds of factors not present in the mature particle. In the absence of these proteins, ribosome biogenesis is stalled and cell growth is terminated even under optimal growth conditions. The primary pre-rRNA transcript is assembled into the 90S pre-ribosome, which contains both 40S and 60S assembly factors. Within this complex, the pre-rRNA is cleaved. pre-60S ribosomes are subjected to several sequential processing steps in the nucleoplasm involving numerous assembly intermediates before it is exported to the cytoplasm and matured into the 60S ribosomal subunit. The pre-40S ribosome is matured to the small ribosomal subunit in the cytoplasm by cleavage.

## Genes
* CSNK2A2 (104557331): casein kinase II subunit alpha' [K03097; EC 2.7.11.1]
* CSNK2A1 (104560453): casein kinase II subunit alpha [K03097; EC 2.7.11.1]
* NOL6 (104559331): nucleolar protein 6-like [K14544]
* RRP7A (104549204): ribosomal RNA-processing protein 7 homolog A [K14545]
* WDR43 (104550300): WD repeat-containing protein 43 [K14546]
* UTP15 (104549698): U3 small nucleolar RNA-associated protein 15 homolog [K14549]
* HEATR1 (104558121): HEAT repeat-containing protein 1 [K14550]
* WDR75 (104549198): WD repeat-containing protein 75 [K14552]
* UTP18 (104550467): U3 small nucleolar RNA-associated protein 18 homolog [K14553]
* WDR36 (104549895): WD repeat-containing protein 36 [K14554]
* TBL3 (104550177): transducin beta-like protein 3 [K14555]
* WDR3 (104549416): WD repeat-containing protein 3 [K14556]
* UTP6 (104564005): U3 small nucleolar RNA-associated protein 6 homolog [K14557]
* PWP2 (104550148): periodic tryptophan protein 2 homolog [K14558]
* MPHOSPH10 (104550834): LOW QUALITY PROTEIN: U3 small nucleolar ribonucleoprotein protein MPP10 [K14559]
* TCOF1 (104553906): treacle protein-like [K14562]
* NOP58 (104549474): nucleolar protein 58 [K14565]
* SNU13 (104553560): NHP2-like protein 1 [K12845]
* DKC1 (104549297): H/ACA ribonucleoprotein complex subunit 4 [K11131; EC 5.4.99.-]
* GAR1 (104551818): H/ACA ribonucleoprotein complex subunit 1 [K11128]
* FCF1 (104557270): rRNA-processing protein FCF1 homolog [K14566]
* BMS1 (104563223): ribosome biogenesis protein BMS1 homolog [K14569]
* NAT10 (104549322): N-acetyltransferase 10 [K14521; EC 2.3.1.-]
* RCL1 (104549311): RNA 3'-terminal phosphate cyclase-like protein [K11108]
* POP1 (104558503): ribonucleases P/MRP protein subunit POP1 [K01164; EC 3.1.26.5]
* RPP38 (104549826): ribonuclease P protein subunit p38 [K14523; EC 3.1.26.5]
* POP4 (104550916): ribonuclease P protein subunit p29 [K03538; EC 3.1.26.5]
* POP5 (104555383): ribonuclease P/MRP protein subunit POP5 [K03537; EC 3.1.26.5]
* RPP25 (104553320): ribonuclease P protein subunit p25 [K14525; EC 3.1.26.5]
* RPP25L (104558602): ribonuclease P protein subunit p25-like protein [K14525; EC 3.1.26.5]
* RPP30 (104557727): ribonuclease P protein subunit p30 [K03539; EC 3.1.26.5]
* RPP40 (104550246): ribonuclease P protein subunit p40 [K14530; EC 3.1.26.5]
* REXO5 (104550152): putative RNA exonuclease NEF-sp [K14570; EC 3.1.-.-]
* REXO2 (104561302): oligoribonuclease, mitochondrial [K13288; EC 3.1.-.-]
* XRN1 (104560144): 5'-3' exoribonuclease 1 [K12618; EC 3.1.13.-]
* XRN2 (104554892): 5'-3' exoribonuclease 2 [K12619; EC 3.1.13.-]
* GTPBP4 (104554665): LOW QUALITY PROTEIN: nucleolar GTP-binding protein 1-like [K06943]
* GNL2 (104549960): nucleolar GTP-binding protein 2 [K14537]
* GNL3 (104551090): guanine nucleotide-binding protein-like 3 [K14538]
* NVL (104563338): nuclear valosin-containing protein-like [K14571]
* RAN (104556529): GTP-binding nuclear protein Ran [K07936]
* XPO1 (104550044): exportin-1 [K14290]
* NMD3 (104558558): 60S ribosomal export protein NMD3 [K07562]
* NXT2 (104549904): NTF2-related export protein 2 [K14285]
* EIF6 (104553052): eukaryotic translation initiation factor 6 [K03264]
* SBDS (104551596): ribosome maturation protein SBDS [K14574]
* LSG1 (104550689): large subunit GTPase 1 homolog [K14539; EC 3.6.1.-]
* AFG2A (104555562): spermatogenesis-associated protein 5 [K14575]
* AK6 (104550097): adenylate kinase isoenzyme 6 [K18532; EC 2.7.4.3]
* RIOK1 (104561651): serine/threonine-protein kinase RIO1 [K07178; EC 2.7.11.1]
* RIOK2 (104549982): serine/threonine-protein kinase RIO2 [K07179; EC 2.7.11.1]
